One subsystem of KBase model GCF_000300255.2, a genome-scale metabolic model of Candidatus Methanomethylophilus alvi Mx1201: 23 reactions and 17 genes.
The model file names no subsystems; reactions are grouped by the subsystem or pathway that their identifiers have in BiGG, VMH, KEGG or MetaCyc, so a group may be only a fragment of its pathway.

1. ATP:dCDP phosphotransferase, EC 2.7.4.6
   ATP + dCDP <-> ADP + dCTP  (cytosol)
   Genes: ndk

2. dCTP aminohydrolase, EC 3.5.4.13
   H2O + H+ + dCTP -> NH3 + dUTP  (cytosol)
   Genes: dcd

3. ATP:dUDP phosphotransferase, EC 2.7.4.6
   ATP + dUDP <-> ADP + dUTP  (cytosol)
   Genes: ndk

4. dCMP aminohydrolase, EC 3.5.4.12
   H2O + H+ + dCMP -> NH3 + dUMP  (cytosol)
   Genes: MMALV_RS00025

5. 5,10-methylenetetrahydrofolate,NADPH:dUMP C-methyltransferase, EC 2.1.1.148
   5-10-Methylenetetrahydrofolate + dUMP + FADH2 -> FAD + H+ + Tetrahydrofolate + dTMP  (cytosol)

6. ATP:dTMP phosphotransferase, EC 2.7.4.12, 2.7.4.13, 2.7.4.9
   ATP + H+ + dTMP <-> ADP + dTDP  (cytosol)
   Genes: tmk

7. ATP:dTDP phosphotransferase, EC 2.7.4.6
   ATP + dTDP <-> ADP + TTP  (cytosol)
   Genes: ndk

8. dTTP:uridine 5'-phosphotransferase, EC 2.7.1.48
   H+ + UMP + dTDP -> Uridine + TTP  (cytosol)

9. Orotidine-5'-phosphate:diphosphate phospho-alpha-D-ribosyl-transferase, EC 2.4.2.10
   PRPP + Orotate -> PPi + H+ + Orotidylic acid  (cytosol)
   Genes: pyrE

10. orotidine-5'-phosphate carboxy-lyase (UMP-forming), EC 4.1.1.23
   H+ + Orotidylic acid -> CO2 + UMP  (cytosol)
   Genes: pyrF

11. (S)-Dihydroorotate amidohydrolase, EC 3.5.2.3
   H2O + S-Dihydroorotate <-> H+ + N-Carbamoyl-L-aspartate  (cytosol)
   Genes: MMALV_RS06605

12. uracil hydro-lyase (adding D-ribose 5-phosphate;pseudouridine-5'-phosphate-forming), EC 3.2.-.-, 4.2.1.70
   Uracil + ribose-5-phosphate -> H2O + Pseudouridine 5'-phosphate  (cytosol)
   Genes: MMALV_RS07955 or (MMALV_RS05210 and MMALV_RS05135)

13. hydrogen-carbonate:L-glutamine amido-ligase (ADP-forming, carbamate-phosphorylating), EC 6.3.5.5
   H2O + 2 ATP + L-Glutamine + H2CO3 -> 2 ADP + Phosphate + L-Glutamate + 2 H+ + Carbamoylphosphate  (cytosol)
   Genes: carB and carA

14. Carbamoyl-phosphate:L-aspartate carbamoyltransferase, EC 2.1.3.2
   L-Aspartate + Carbamoylphosphate -> Phosphate + H+ + N-Carbamoyl-L-aspartate  (cytosol)
   Genes: pyrB or pyrI

15. ATP:CDP phosphotransferase, EC 2.7.4.6
   ATP + CDP <-> ADP + CTP  (cytosol)
   Genes: ndk

16. UTP:ammonia ligase(ADP-forming), EC 6.3.4.2
   ATP + NH3 + UTP <-> ADP + Phosphate + CTP + 2 H+  (cytosol)
   Genes: pyrG

17. CTP aminohydrolase, EC 3.5.4.13
   H2O + CTP + H+ -> NH3 + UTP  (cytosol)
   Genes: dcd

18. UTP:L-glutamine amido-ligase (ADP-forming), EC 6.3.4.2
   H2O + ATP + L-Glutamine + UTP -> ADP + Phosphate + L-Glutamate + CTP + 2 H+  (cytosol)
   Genes: pyrG

19. 2'-Deoxyuridine 5'-triphosphate:oxydized-thioredoxin 2'-oxidoreductase, EC 1.17.4.2
   CTP + trdrd -> H2O + dCTP + trdox  (cytosol)

20. NADPH:oxidized-thioredoxin oxidoreductase, EC 1.6.4.5, 1.8.1.9
   NADPH + H+ + trdox <-> NADP + trdrd  (cytosol)
   Genes: MMALV_RS05315 and MMALV_RS08040

21. ATP:UDP phosphotransferase, EC 2.7.4.6
   ATP + UDP <-> ADP + UTP  (cytosol)
   Genes: ndk

22. CTP diphosphohydrolase (diphosphate-forming), EC 3.6.1.-, 3.6.1.65, 3.6.1.8
   PPi + CMP + 2 H+ -> H2O + CTP  (cytosol)

23. ATP:deoxyuridine 5'-phosphotransferase, EC 2.7.1.21
   ATP + Deoxyuridine -> ADP + H+ + dUMP  (cytosol)

Subsystem: Pyrimidine metabolism